Phospholipid metabolism in Corallococcus interemptor

Class: Lipid metabolism. Proteins placed by automatic annotation (unreviewed entries).

Member: acyl phosphate:glycerol-3-phosphate acyltransferase (EC 2.3.1.275). Genes: plsY (D7X96_04555, A0A3A8QV71)
  an acyl phosphate + sn-glycerol 3-phosphate = a 1-acyl-sn-glycero-3-phosphate + phosphate [RHEA:34075]
Member: phosphate acyltransferase (EC 2.3.1.274). Genes: plsX (D7X96_37715, A0A3A8PS58), plsX (D7X96_24450, A0A3A8QP87)
  a fatty acyl-[ACP] + phosphate = an acyl phosphate + holo-[ACP] [RHEA:42292]
